Peroxisome - Serratia sp. AS12
KEGG pathway srs04146
Organism: Serratia sp. AS12 (Prokaryotes > Bacteria > Enterobacteria > Serratia)
Genes are placed on KEGG's reference pathway by orthology. The organism may not use every step.
Class: Cellular Processes > Transport and catabolism

Genes
  SerAS12_0681: Long-chain-fatty-acid--CoA ligase [K01897; EC 6.2.1.3]
  SerAS12_2853: Long-chain-fatty-acid--CoA ligase [K01897; EC 6.2.1.3]
  SerAS12_0248: NADH pyrophosphatase [K03426; EC 3.6.1.22]
  SerAS12_1976: isocitrate dehydrogenase, NADP-dependent [K00031; EC 1.1.1.42]
  SerAS12_3475: Catalase [K03781; EC 1.11.1.6]
  SerAS12_2151: Superoxide dismutase [K04565; EC 1.15.1.1]
  SerAS12_0040: Manganese/iron superoxide dismutase [K04564; EC 1.15.1.1]
